# Folate biosynthesis - Clostridium estertheticum
KEGG pathway ceu00790
Organism: Clostridium estertheticum (Prokaryotes > Bacteria > Clostridia > Clostridium)
Derived from the reference map by orthology, which does not show that the pathway is active here.
Class: Metabolism > Metabolism of cofactors and vitamins

## Tetrahydrofolate biosynthesis, GTP => THF (module M00126, partly present)
1) GTP => Formamidopyrimidine nucleoside triphosphate. GTP + H2O <=> Formamidopyrimidine nucleoside triphosphate (R00428, EC 3.5.4.16). Catalysed by GTP cyclohydrolase IA: A7L45_05555.
2) Formamidopyrimidine nucleoside triphosphate => 2,5-Diaminopyrimidine nucleoside triphosphate. Formamidopyrimidine nucleoside triphosphate + H2O <=> 2,5-Diaminopyrimidine nucleoside triphosphate + Formate (R05046, EC 3.5.4.16). Catalysed by GTP cyclohydrolase IA: A7L45_05555.
3) 2,5-Diaminopyrimidine nucleoside triphosphate <=> 2,5-Diamino-6-(5'-triphosphoryl-3',4'-trihydroxy-2'-oxopentyl)-amino-4-oxopyrimidine (R05048, EC 3.5.4.16). Catalysed by GTP cyclohydrolase IA: A7L45_05555.
4) 2,5-Diamino-6-(5'-triphosphoryl-3',4'-trihydroxy-2'-oxopentyl)-amino-4-oxopyrimidine => 7,8-Dihydroneopterin 3'-triphosphate. 7,8-Dihydroneopterin 3'-triphosphate + H2O <=> 2,5-Diamino-6-(5'-triphosphoryl-3',4'-trihydroxy-2'-oxopentyl)-amino-4-oxopyrimidine (R04639, EC 3.5.4.16). Catalysed by GTP cyclohydrolase IA: A7L45_05555.
5) 7,8-Dihydroneopterin 3'-triphosphate => Dihydroneopterin phosphate. Reaction R04638. No gene is listed for this step.
6) Dihydroneopterin phosphate => 7,8-Dihydroneopterin. Reaction R04621. No gene is listed for this step.
7) 7,8-Dihydroneopterin => 6-(Hydroxymethyl)-7,8-dihydropterin. 7,8-Dihydroneopterin <=> Glycolaldehyde + 6-(Hydroxymethyl)-7,8-dihydropterin (R03504, EC 4.1.2.25). Catalysed by dihydroneopterin aldolase / 2-amino-4-hydroxy-6-hydroxymethyldihydropteridine diphosphokinase: A7L45_15640.
8) 6-(Hydroxymethyl)-7,8-dihydropterin => 6-Hydroxymethyl-7,8-dihydropterin diphosphate. ATP + 6-(Hydroxymethyl)-7,8-dihydropterin <=> AMP + 6-Hydroxymethyl-7,8-dihydropterin diphosphate (R03503, EC 2.7.6.3). Catalysed by dihydroneopterin aldolase / 2-amino-4-hydroxy-6-hydroxymethyldihydropteridine diphosphokinase: A7L45_15640.
9) From the product of step 7: 6-(Hydroxymethyl)-7,8-dihydropterin => Dihydropteroate. 6-(Hydroxymethyl)-7,8-dihydropterin + 4-Aminobenzoate <=> Dihydropteroate + H2O (R03066, EC 2.5.1.15). Catalysed by dihydropteroate synthase: A7L45_15645.
10) From the product of step 8: 6-Hydroxymethyl-7,8-dihydropterin diphosphate => Dihydropteroate. 6-Hydroxymethyl-7,8-dihydropterin diphosphate + 4-Aminobenzoate <=> Diphosphate + Dihydropteroate (R03067, EC 2.5.1.15). Catalysed by dihydropteroate synthase: A7L45_15645.
11) Dihydropteroate => Dihydrofolate. ATP + Dihydropteroate + L-Glutamate <=> ADP + Orthophosphate + Dihydrofolate (R02237, EC 6.3.2.12, 6.3.2.17). Catalysed by dihydrofolate synthase / folylpolyglutamate synthase: A7L45_17570.
12) Dihydrofolate <=> Tetrahydrofolate. Tetrahydrofolate + NAD+ <=> Dihydrofolate + NADH + H+ (R00936, EC 1.5.1.3). Catalysed by dihydrofolate reductase: A7L45_12580. Alternatively: Tetrahydrofolate + NADP+ <=> Dihydrofolate + NADPH + H+ (R00939, EC 1.5.1.3). Catalysed by dihydrofolate reductase: A7L45_12580.

## PreQ1 biosynthesis, GTP => 7-Aminomethyl-7-deazaguanine (module M00988, partly present)
1) GTP => Formamidopyrimidine nucleoside triphosphate. Reaction R00428 (A7L45_05555), as in step 1 of module M00126.
2) Formamidopyrimidine nucleoside triphosphate => 2,5-Diaminopyrimidine nucleoside triphosphate. Reaction R05046 (A7L45_05555), as in step 2 of module M00126.
3) 2,5-Diaminopyrimidine nucleoside triphosphate => 2,5-Diamino-6-(5'-triphosphoryl-3',4'-trihydroxy-2'-oxopentyl)-amino-4-oxopyrimidine. Reaction R05048 (A7L45_05555), as in step 3 of module M00126.
4) 2,5-Diamino-6-(5'-triphosphoryl-3',4'-trihydroxy-2'-oxopentyl)-amino-4-oxopyrimidine => 7,8-Dihydroneopterin 3'-triphosphate. Reaction R04639 (A7L45_05555), as in step 4 of module M00126.
5) 7,8-Dihydroneopterin 3'-triphosphate => 6-Carboxy-5,6,7,8-tetrahydropterin. 7,8-Dihydroneopterin 3'-triphosphate + H2O <=> 6-Carboxy-5,6,7,8-tetrahydropterin + Acetaldehyde + Triphosphate (R09959, EC 4.1.2.50). Catalysed by 6-pyruvoyltetrahydropterin/6-carboxytetrahydropterin synthase: A7L45_05565.
6) 6-Carboxy-5,6,7,8-tetrahydropterin => 7-Carboxy-7-carbaguanine. 6-Carboxy-5,6,7,8-tetrahydropterin <=> 7-Carboxy-7-carbaguanine + Ammonia (R10002, EC 4.3.99.3). Catalysed by 7-carboxy-7-deazaguanine synthase: A7L45_05560.
7) 7-Carboxy-7-carbaguanine => 7-Cyano-7-carbaguanine. 2 ATP + Ammonia + 7-Carboxy-7-carbaguanine <=> 2 AMP + 2 Diphosphate + 7-Cyano-7-carbaguanine (R09978, EC 6.3.4.20). Catalysed by 7-cyano-7-deazaguanine synthase: A7L45_05550.
8) 7-Cyano-7-carbaguanine => 7-Aminomethyl-7-carbaguanine. Reaction R07605. No gene is listed for this step.

## Molybdenum cofactor biosynthesis, GTP => molybdenum cofactor (module M00880, partly present)
1) GTP => (8S)-3',8-Cyclo-7,8-dihydroguanosine 5'-triphosphate. GTP + S-Adenosyl-L-methionine + Reduced acceptor <=> (8S)-3',8-Cyclo-7,8-dihydroguanosine 5'-triphosphate + 5'-Deoxyadenosine + L-Methionine + Acceptor (R09394, EC 4.1.99.22). Catalysed by GTP 3',8-cyclase: A7L45_05890.
2) (8S)-3',8-Cyclo-7,8-dihydroguanosine 5'-triphosphate => Precursor Z. (8S)-3',8-Cyclo-7,8-dihydroguanosine 5'-triphosphate + H2O <=> Precursor Z + Diphosphate (R11372, EC 4.6.1.17). Catalysed by cyclic pyranopterin monophosphate synthase: A7L45_05895.
3) Precursor Z => Molybdopterin. Reaction R09395. No gene is listed for this step.
4) Molybdopterin => Adenylated molybdopterin. ATP + Molybdopterin <=> Diphosphate + Adenylated molybdopterin (R09726, EC 2.7.7.75). Catalysed by molybdopterin adenylyltransferase: A7L45_05885.
5) Adenylated molybdopterin => Molybdoenzyme molybdenum cofactor. Adenylated molybdopterin + Molybdate <=> Molybdoenzyme molybdenum cofactor + AMP + H2O (R09735, EC 2.10.1.1). Catalysed by molybdopterin molybdotransferase: A7L45_20530.

## Further reactions
* GTP => 2,5-Diamino-6-(5-phospho-D-ribosylamino)pyrimidin-4(3H)-one. GTP + 4 H2O <=> Formate + 2,5-Diamino-6-(5-phospho-D-ribosylamino)pyrimidin-4(3H)-one + 2 Orthophosphate (R00425, EC 3.5.4.25). Catalysed by 3,4-dihydroxy 2-butanone 4-phosphate synthase / GTP cyclohydrolase II: A7L45_17870.
* 7,8-Dihydroneopterin 3'-triphosphate => 6-Pyruvoyltetrahydropterin. 7,8-Dihydroneopterin 3'-triphosphate <=> 6-Pyruvoyltetrahydropterin + Triphosphate (R04286, EC 4.2.3.12). Catalysed by 6-pyruvoyltetrahydropterin/6-carboxytetrahydropterin synthase: A7L45_05565.
* 4-(beta-D-Ribofuranosyl)aniline 5'-phosphate + 6-Hydroxymethyl-7,8-dihydropterin diphosphate => N-[(7,8-Dihydropterin-6-yl)methyl]-4-(beta-D-ribofuranosyl)aniline 5'-phosphate. 6-Hydroxymethyl-7,8-dihydropterin diphosphate + 4-(beta-D-Ribofuranosyl)aniline 5'-phosphate <=> N-[(7,8-Dihydropterin-6-yl)methyl]-4-(beta-D-ribofuranosyl)aniline 5'-phosphate + Diphosphate (R10339, EC 2.5.1.105). Catalysed by 7,8-dihydropterin-6-yl-methyl-4-(beta-D-ribofuranosyl)aminobenzene 5'-phosphate synthase: A7L45_14780.
* Dihydrofolate <=> Folate. Dihydrofolate + NAD+ <=> Folate + NADH + H+ (R02235, EC 1.5.1.3). Catalysed by dihydrofolate reductase: A7L45_12580.
* Folate => Tetrahydrofolate. Tetrahydrofolate + 2 NAD+ <=> Folate + 2 NADH + 2 H+ (R00937, EC 1.5.1.3). Catalysed by dihydrofolate reductase: A7L45_12580.
* Tetrahydrofolate <=> THF-L-glutamate. ATP + Tetrahydrofolate + L-Glutamate <=> ADP + Orthophosphate + THF-L-glutamate (R00942, EC 6.3.2.17). Catalysed by dihydrofolate synthase / folylpolyglutamate synthase: A7L45_17570.
* Folate => Tetrahydrofolate. Tetrahydrofolate + 2 NADP+ <=> Folate + 2 NADPH + 2 H+ (R00940, EC 1.5.1.3). Catalysed by dihydrofolate reductase: A7L45_12580.
* Dihydrofolate <=> Folate. Dihydrofolate + NADP+ <=> Folate + NADPH + H+ (R02236, EC 1.5.1.3). Catalysed by dihydrofolate reductase: A7L45_12580.
* 7,8-Dihydrobiopterin => Tetrahydrobiopterin. Tetrahydrobiopterin + NADP+ <=> 7,8-Dihydrobiopterin + NADPH + H+ (R11765, EC 1.5.1.3). Catalysed by dihydrofolate reductase: A7L45_12580.
* Molybdoenzyme molybdenum cofactor => Guanylyl molybdenum cofactor. Molybdoenzyme molybdenum cofactor + GTP <=> Guanylyl molybdenum cofactor + Diphosphate (R11581, EC 2.7.7.77). Catalysed by molybdenum cofactor guanylyltransferase: A7L45_20520.
* Molybdoenzyme molybdenum cofactor => Cytidylyl molybdenum cofactor. Molybdoenzyme molybdenum cofactor + CTP <=> Cytidylyl molybdenum cofactor + Diphosphate (R11582, EC 2.7.7.76). Catalysed by molybdenum cofactor cytidylyltransferase: A7L45_17080.
* Chorismate => 4-Amino-4-deoxychorismate. Chorismate + L-Glutamine <=> 4-Amino-4-deoxychorismate + L-Glutamate (R01716, EC 2.6.1.85). Catalysed by para-aminobenzoate synthetase component II: A7L45_15665; para-aminobenzoate synthetase component I: A7L45_15660.
* 4-Amino-4-deoxychorismate => 4-Aminobenzoate. 4-Amino-4-deoxychorismate <=> 4-Aminobenzoate + Pyruvate (R05553, EC 4.1.3.38). Catalysed by 4-amino-4-deoxychorismate lyase: A7L45_15655.
* THF-polyglutamate <=> THF-polyglutamate. ATP + THF-polyglutamate(n) + L-Glutamate <=> ADP + Orthophosphate + THF-polyglutamate(n+1) (R04241, EC 6.3.2.17). Catalysed by dihydrofolate synthase / folylpolyglutamate synthase: A7L45_17570.
